AGORA2 Alkalibaculum bacchi DSM 22112 Ga0244545 101: Valine, leucine, and isoleucine metabolism
Organism: Alkalibaculum bacchi DSM 22112 Ga0244545 101
19 reactions and 11 genes.

- (R)-2,3-Dihydroxy-3-methylpentanoate + NADP+ ⇌ (R)-3-Hydroxy-3-methyl-2-oxopentanoate + H+ + NADPH in the cytosol. (R)-2,3-Dihydroxy-3-methylpentanoate:NADP+ oxidoreductase (EC 1.1.1.86), encoded by DES36_RS09640. MetaNetX MNXR83171.
- (S)-2-Aceto-2-hydroxybutanoate ⇌ (R)-3-Hydroxy-3-methyl-2-oxopentanoate in the cytosol. (S)-2-Aceto-2-hydroxybutanoate isomerase (EC 1.1.1.86, 5.4.99.3), encoded by DES36_RS09640. MetaNetX MNXR76597.
- (R)-2,3-Dihydroxy-3-methylbutanoate → 3-methyl-2-oxobutanoate + H2O in the cytosol. dihydroxy-acid dehydratase (2,3-dihydroxy-3-methylbutanoate) (EC 4.2.1.9), encoded by DES36_RS05905. MetaNetX MNXR68691.
- 3-Carboxy-3-hydroxy-4-methylpentanoate + CoA + H+ ⇌ 3-methyl-2-oxobutanoate + Acetyl-CoA + H2O in the cytosol. 3-methyl-2-oxobutanoate synthase (EC 2.3.3.13, 4.1.3.12), encoded by DES36_RS00030. MetaNetX MNXR3135.
- 2-Oxoglutarate + L-valine ⇌ 3-methyl-2-oxobutanoate + L-glutamate in the cytosol. Valine Transaminase (EC 2.6.1.42, 2.6.1.6), encoded by DES36_RS14000 or DES36_RS07040. KEGG R01214; MetaNetX MNXR96230.
- 2-Oxoglutarate + L-isoleucine ⇌ 3-methyl-2-oxopentanoate + L-glutamate in the cytosol. Isoleucine Transaminase (EC 2.6.1.42), encoded by DES36_RS07040 or DES36_RS14000. Rhea 24804; KEGG R02199; MetaNetX MNXR96228.
- 3-methyl-2-oxopentanoate + CoA + NAD+ → 2-methylbutanoyl-CoA(4-) + CO2 + NADH in the cytosol. 2-oxoisovalerate dehydrogenase (acylating; 3-methyl-2-oxopentanoate) (EC 1.2.1.25), no gene assigned. MetaNetX MNXR79602.
- 2-Oxoglutarate + L-leucine ⇌ 4-methyl-2-oxopentanoate + L-glutamate in the cytosol. Leucine Transaminase (EC 2.6.1.42, 2.6.1.6, 2.6.1.67), encoded by DES36_RS14000 or DES36_RS07040. Rhea 18324; KEGG R01090; MetaNetX MNXR96229.
- 4-methyl-2-oxopentanoate + CoA + NAD+ ⇌ CO2 + Isovaleryl-CoA + NADH in the cytosol. 2-oxoisovalerate dehydrogenase (acylating; 4-methyl-2-oxopentaoate) (EC 1.2.1.25), no gene assigned. MetaNetX MNXR3955.
- (R)-2,3-Dihydroxy-3-methylpentanoate → 3-methyl-2-oxopentanoate + H2O in the cytosol. Dihydroxy-acid dehydratase (2,3-dihydroxy-3-methylpentanoate) (EC 4.2.1.9), encoded by DES36_RS05905. MetaNetX MNXR79704.
- 3-Carboxy-2-hydroxy-4-methylpentanoate + NAD+ ⇌ 3-Carboxy-4-methyl-2-oxopentanoate + H+ + NADH in the cytosol. 3-isopropylmalate dehydrogenase (EC 1.1.1.85), encoded by DES36_RS09625. MetaNetX MNXR3132.
- 3-Carboxy-2-hydroxy-4-methylpentanoate ⇌ 2-Isopropylmaleate + H2O in the cytosol. 3-isopropylmalate dehydratase (EC 4.2.1.33), encoded by DES36_RS12620 or DES36_RS12625 or (DES36_RS12620 and DES36_RS12625). MetaNetX MNXR3134.
- 2-Isopropylmaleate + H2O ⇌ 3-Carboxy-3-hydroxy-4-methylpentanoate in the cytosol. 2-isopropylmalate hydratase (EC 4.2.1.33), encoded by DES36_RS12620 or DES36_RS12625 or (DES36_RS12625 and DES36_RS12620). MetaNetX MNXR3133.
- (R)-2,3-Dihydroxy-3-methylbutanoate + NADP+ ⇌ (S)-2-Acetolactate + H+ + NADPH in the cytosol. ketol-acid reductoisomerase (2,3-dihydroxy-3-methylbutanoate) (EC 1.1.1.86), encoded by DES36_RS09640. MetaNetX MNXR69294.
- (S)-2-Acetolactate + Thiamine diphosphate ⇌ Hydroxy ethyl Thiamin diphosphate + Pyruvate in the cytosol. 2-Acetolactate pyruvate-lyase (carboxylating) (EC 2.2.1.6), encoded by DES36_RS01870 and (DES36_RS09635 or DES36_RS01875). MetaNetX MNXR70454.
- 2-Oxobutanoate + Hydroxy ethyl Thiamin diphosphate ⇌ (S)-2-Aceto-2-hydroxybutanoate + Thiamine diphosphate in the cytosol. (S)-2-Aceto-2-hydroxybutanoate pyruvate-lyase (carboxylating) (EC 2.2.1.6), encoded by (DES36_RS01875 or DES36_RS09635) and DES36_RS01870. MetaNetX MNXR79679.
- H+ + Pyruvate + Thiamine diphosphate → CO2 + Hydroxy ethyl Thiamin diphosphate in the cytosol. pyruvatethiamin diphosphate acetaldehydetransferase (EC 2.2.1.6), encoded by DES36_RS01870 and (DES36_RS01875 or DES36_RS09635). MetaNetX MNXR73600.
- (S)-2-Acetolactate ⇌ 2-Oxo-3-hydroxyisovalerate in the cytosol. (S)-2-Acetolactate isomerase (EC 5.4.99.3, 1.1.1.86), encoded by DES36_RS09640. MetaNetX MNXR74397.
- (R)-2,3-Dihydroxy-3-methylbutanoate + NADP+ ⇌ 2-Oxo-3-hydroxyisovalerate + H+ + NADPH in the cytosol. ketol-acid reductoisomerase (2,3-dihydroxy-3-methylbutanoate) (EC 1.1.1.86), encoded by DES36_RS09640. MetaNetX MNXR74267.